Organism: Zea mays
Source: MapMan bin assignment (PLAZA 5.0)

Genes assigned to this bin (2):
- LOC100277497 (uncharacterized LOC100277497)
- LOC100501760 (chromatin remodeling factor18)

MapMan bin: Chromatin organisation > nucleosome remodeling > other chromatin remodeling activities > SMARCAL1-like group > chromatin remodeling factor (SMARCAL1)
Identifier: 12.4.8.4.1
Parent bin: Chromatin organisation > nucleosome remodeling > other chromatin remodeling activities > SMARCAL1-like group
